MapMan bin: Protein biosynthesis > translation initiation > Pre-Initiation Complex (PIC) module > eIF3 mRNA-to-PIC binding complex > component eIF3i
Species: Allium sativum
Database: MapMan bin assignment (PLAZA 5.0)
Identifier: 17.4.1.3.9
Parent bin: Protein biosynthesis > translation initiation > Pre-Initiation Complex (PIC) module > eIF3 mRNA-to-PIC binding complex

Genes assigned to this bin (1):
- Asa7G05065
